# Ether lipid metabolism - Ursus arctos (brown bear)
KEGG pathway uah00565
Organism: Ursus arctos (brown bear) (Eukaryotes > Animals > Mammals > Carnivora)
Derived from the reference map by orthology, which does not show that the pathway is active here.
Class: Metabolism > Lipid metabolism

Sulfoglycolipids biosynthesis, ceramide/1-alkyl-2-acylglycerol => sulfatide/seminolipid (module M00067, complete in this genome):
1) N-Acylsphingosine => Galactosylceramide. UDP-alpha-D-galactose + N-Acylsphingosine <=> UDP + Galactosylceramide (R01500, EC 2.4.1.47). Catalysed by ceramide galactosyltransferase: UGT8 (113255592).
2) Galactosylceramide => Sulfatide. 3'-Phosphoadenylyl sulfate + Galactosylceramide <=> Adenosine 3',5'-bisphosphate + Sulfatide (R04017, EC 2.8.2.11). Catalysed by galactosylceramide sulfotransferase: GAL3ST1 (113245040).
3) New starting compound: 1-Alkyl-2-acylglycerol => Galactosyl-1-alkyl-2-acylglycerol. 1-Alkyl-2-acylglycerol + UDP-alpha-D-galactose <=> Galactosyl-1-alkyl-2-acylglycerol + UDP (R10804, EC 2.4.1.47). Catalysed by ceramide galactosyltransferase: UGT8.
4) Galactosyl-1-alkyl-2-acylglycerol => Seminolipid. 3'-Phosphoadenylyl sulfate + Galactosyl-1-alkyl-2-acylglycerol <=> Adenosine 3',5'-bisphosphate + Seminolipid (R10805, EC 2.8.2.11). Catalysed by galactosylceramide sulfotransferase: GAL3ST1.

Further reactions:
  1-(1-Alkenyl)-sn-glycero-3-phosphocholine => sn-Glycero-3-phosphocholine. 1-(1-Alkenyl)-sn-glycero-3-phosphocholine + H2O <=> Aldehyde + sn-Glycero-3-phosphocholine (R02745, EC 3.3.2.2). Catalysed by alkenylglycerophosphocholine hydrolase: TMEM86B (113247424), TMEM86A (113265117).
  sn-Glycero-3-phosphoethanolamine => 1-(1-Alkenyl)-sn-glycero-3-phosphoethanolamine. 1-(1-Alkenyl)-sn-glycero-3-phosphoethanolamine + H2O <=> Aldehyde + sn-Glycero-3-phosphoethanolamine (R03415, EC 3.3.2.2). Catalysed by alkenylglycerophosphocholine hydrolase: TMEM86B, TMEM86A.
  1-(1-Alkenyl)-sn-glycero-3-phosphoethanolamine => O-1-Alk-1-enyl-2-acyl-sn-glycero-3-phosphoethanolamine. Acyl-CoA + 1-(1-Alkenyl)-sn-glycero-3-phosphoethanolamine <=> CoA + O-1-Alk-1-enyl-2-acyl-sn-glycero-3-phosphoethanolamine (R04413, EC 2.3.1.121). Catalysed by lysophospholipid acyltransferase: LPCAT4 (113242085).
  O-1-Alk-1-enyl-2-acyl-sn-glycero-3-phosphoethanolamine => 1-(1-Alkenyl)-sn-glycero-3-phosphoethanolamine. O-1-Alk-1-enyl-2-acyl-sn-glycero-3-phosphoethanolamine + H2O <=> 1-(1-Alkenyl)-sn-glycero-3-phosphoethanolamine + Carboxylate (R07379, EC 3.1.1.4). Catalysed by secretory phospholipase A2: PLA2G3 (113245052), PLA2G12A (113255558), PLA2G12B (113259166), PLA2G1B (113267116), PLA2G2C (113268224), PLA2G2F (113268619), PLA2G2D (113268620), PLA2G5 (113268621), PLA2G2E (113268622), 113270877, 130542973; phospholipase B1, membrane-associated: PLB1 (113267984); cytosolic phospholipase A2: PLA2G4F (113241915), PLA2G4D (113241916), PLA2G4E (113241996), PLA2G4B (113241998), PLA2G4A (113262763); calcium-independent phospholipase A2: PLA2G6 (113241785); HRAS-like suppressor 3: PLAAT3 (113244202), 113244203.
  1-(1-Alkenyl)-sn-glycero-3-phosphoethanolamine => 1-(1-Alkenyl)-sn-glycerol. 1-(1-Alkenyl)-sn-glycero-3-phosphoethanolamine + H2O <=> 1-(1-Alkenyl)-sn-glycerol + Ethanolamine phosphate (R07380, EC 3.1.4.-). Catalysed by ectonucleotide pyrophosphatase/phosphodiesterase family member 6: ENPP6 (113262253).
  1-(1-Alkenyl)-sn-glycero-3-phosphoethanolamine => 1-(1-Alkenyl)-sn-glycero-3-phosphate. 1-(1-Alkenyl)-sn-glycero-3-phosphoethanolamine + H2O <=> 1-(1-Alkenyl)-sn-glycero-3-phosphate + Ethanolamine (R07388, EC 3.1.4.39). Catalysed by ectonucleotide pyrophosphatase/phosphodiesterase family member 2: ENPP2 (113252777); lysophospholipase D: GDPD3 (113267647), GDPD1 (113268887).
  O-1-Alk-1-enyl-2-acyl-sn-glycero-3-phosphoethanolamine <=> 1-Alkenyl-2-acylglycerol. O-1-Alk-1-enyl-2-acyl-sn-glycero-3-phosphoethanolamine + CMP <=> 1-Alkenyl-2-acylglycerol + CDP-ethanolamine (R07384, EC 2.7.8.1). Catalysed by ethanolaminephosphotransferase: SELENOI (113270840); choline/ethanolamine phosphotransferase: CEPT1 (113244896).
  O-1-Alk-1-enyl-2-acyl-sn-glycero-3-phosphoethanolamine => 2-Acyl-1-(1-alkenyl)-sn-glycero-3-phosphate. O-1-Alk-1-enyl-2-acyl-sn-glycero-3-phosphoethanolamine + H2O <=> 2-Acyl-1-(1-alkenyl)-sn-glycero-3-phosphate + Ethanolamine (R07385, EC 3.1.4.4). Catalysed by phospholipase D1/2: PLD1 (113255060), PLD2 (113271085); phospholipase D3/4: PLD3 (113243570), PLD4 (113267186).
  1-Alkyl-2-acetyl-sn-glycerol => 2-Acetyl-1-alkyl-sn-glycero-3-phosphocholine. CDP-choline + 1-Alkyl-2-acetyl-sn-glycerol <=> CMP + 2-Acetyl-1-alkyl-sn-glycero-3-phosphocholine (R04321, EC 2.7.8.2). Catalysed by diacylglycerol cholinephosphotransferase: CHPT1 (113256089); choline/ethanolamine phosphotransferase: CEPT1.
  2-Acetyl-1-alkyl-sn-glycero-3-phosphocholine => 1-Organyl-2-lyso-sn-glycero-3-phosphocholine. 2-Acetyl-1-alkyl-sn-glycero-3-phosphocholine + H2O <=> 1-Organyl-2-lyso-sn-glycero-3-phosphocholine + Acetate (R04452, EC 3.1.1.47). Catalysed by platelet-activating factor acetylhydrolase: PLA2G7 (113261232), PAFAH2 (113268475); platelet-activating factor acetylhydrolase IB subunit alpha: PAFAH1B1 (113269146); platelet-activating factor acetylhydrolase IB subunit beta/gamma: PAFAH1B3 (113243517), PAFAH1B2 (113260020).
  1-Organyl-2-lyso-sn-glycero-3-phosphocholine => 2-Acetyl-1-alkyl-sn-glycero-3-phosphocholine. Acetyl-CoA + 1-Organyl-2-lyso-sn-glycero-3-phosphocholine <=> CoA + 2-Acetyl-1-alkyl-sn-glycero-3-phosphocholine (R03437, EC 2.3.1.67). Catalysed by lysophosphatidylcholine acyltransferase / lyso-PAF acetyltransferase: LPCAT2 (113252250), LPCAT1 (113260704); lysophospholipid acyltransferase: LPCAT4.
  1-Organyl-2-lyso-sn-glycero-3-phosphocholine => 1-Radyl-2-acyl-sn-glycero-3-phosphocholine. Acyl-CoA + 1-Organyl-2-lyso-sn-glycero-3-phosphocholine <=> CoA + 1-Radyl-2-acyl-sn-glycero-3-phosphocholine (R03438, EC 2.3.1.23). Catalysed by lysophosphatidylcholine acyltransferase / lyso-PAF acetyltransferase: LPCAT2, LPCAT1.
  1-Radyl-2-acyl-sn-glycero-3-phosphocholine => 1-Organyl-2-lyso-sn-glycero-3-phosphocholine. 1-Radyl-2-acyl-sn-glycero-3-phosphocholine + H2O <=> 1-Organyl-2-lyso-sn-glycero-3-phosphocholine + Carboxylate (R07387, EC 3.1.1.4). Catalysed by secretory phospholipase A2: PLA2G3, PLA2G12A, PLA2G12B, PLA2G1B, PLA2G2C, PLA2G2F, PLA2G2D, PLA2G5, PLA2G2E, 113270877, 130542973; phospholipase B1, membrane-associated: PLB1; cytosolic phospholipase A2: PLA2G4F, PLA2G4D, PLA2G4E, PLA2G4B, PLA2G4A; calcium-independent phospholipase A2: PLA2G6; HRAS-like suppressor 3: PLAAT3, 113244203.
  2-Acyl-1-alkyl-sn-glycero-3-phosphate => 1-Alkyl-2-acylglycerol. 2-Acyl-1-alkyl-sn-glycero-3-phosphate + H2O <=> 1-Alkyl-2-acylglycerol + Orthophosphate (R04162, EC 3.1.3.4). Catalysed by phospholipid phosphatase: PLPP2 (113242688), PLPP3 (113254620), PLPP1 (113255329).
  1-Alkyl-2-acylglycerol => 1-Alkyl-2-acylglycerophosphoethanolamine. CDP-ethanolamine + 1-Alkyl-2-acylglycerol <=> CMP + 1-Alkyl-2-acylglycerophosphoethanolamine (R06364, EC 2.7.8.1). Catalysed by ethanolaminephosphotransferase: SELENOI; choline/ethanolamine phosphotransferase: CEPT1.
  1-Alkyl-2-acylglycerophosphoethanolamine => O-1-Alk-1-enyl-2-acyl-sn-glycero-3-phosphoethanolamine. 1-Alkyl-2-acylglycerophosphoethanolamine + 2 Ferrocytochrome b5 + Oxygen + 2 H+ <=> O-1-Alk-1-enyl-2-acyl-sn-glycero-3-phosphoethanolamine + 2 Ferricytochrome b5 + 2 H2O (R04571, EC 1.14.19.77). Catalysed by plasmanylethanolamine desaturase: PEDS1 (113258709).
  1-Alkyl-2-acylglycerol => 1-Radyl-2-acyl-sn-glycero-3-phosphocholine. 1-Alkyl-2-acylglycerol + CDP-choline <=> 1-Radyl-2-acyl-sn-glycero-3-phosphocholine + CMP (R07389, EC 2.7.8.2). Catalysed by diacylglycerol cholinephosphotransferase: CHPT1; choline/ethanolamine phosphotransferase: CEPT1.
  Acylglycerone phosphate => O-Alkylglycerone phosphate. Acylglycerone phosphate + Long-chain alcohol <=> O-Alkylglycerone phosphate + Long-chain acid anion (R04311, EC 2.5.1.26). Catalysed by alkyldihydroxyacetonephosphate synthase: AGPS (113250728).

Compounds on the reference map, across all species:
sn-Glycero-3-phosphocholine; Plasmenylcholine; sn-Glycero-3-phosphoethanolamine; 2-Acetyl-1-alkyl-sn-glycero-3-phosphate; 1-Alkyl-sn-glycerol; 1-Alkyl-2-acylglycerol; Acylglycerone phosphate; 1-Alkenyl-2-acylglycerol; O-Alkylglycerone phosphate; 1-Alkyl-2-acetyl-sn-glycerol; 1-Alkyl-sn-glycero-3-phosphate; 1-Organyl-2-lyso-sn-glycero-3-phosphocholine; 1-O-Alkyl-2-acetyl-3-acyl-sn-glycerol; 1-Alkyl-2-acylglycerophosphoethanolamine; 1-(1-Alkenyl)-sn-glycero-3-phosphocholine; 2-Acetyl-1-alkyl-sn-glycero-3-phosphocholine; 1-(1-Alkenyl)-sn-glycero-3-phosphoethanolamine; O-1-Alk-1-enyl-2-acyl-sn-glycero-3-phosphoethanolamine; 1-Radyl-2-acyl-sn-glycero-3-phosphocholine; 2-Acyl-1-alkyl-sn-glycero-3-phosphate; 1-(1-Alkenyl)-sn-glycerol; 1-(1-Alkenyl)-sn-glycero-3-phosphate; 2-Acyl-1-(1-alkenyl)-sn-glycero-3-phosphate; Seminolipid; Galactosyl-1-alkyl-2-acylglycerol

Modules complete in this genome:
  Sulfoglycolipids biosynthesis, ceramide/1-alkyl-2-acylglycerol => sulfatide/seminolipid (M00067)

Related pathways:
  Glycerophospholipid metabolism
